EMBL GEMs Plantibacter flavus 251: Pentose and glucuronate interconversions
Organism: Plantibacter flavus 251
3 reactions and 2 genes.
The model file names no subsystems; reactions are grouped by the subsystem or pathway that their identifiers have in BiGG, VMH, KEGG or MetaCyc, so a group may be only a fragment of its pathway.

reaction | equation | compartment | EC | gene rule | PMID
Ribitol transport in via proton symporter | H+ [extracellular space] + Ribitol [extracellular space] -> H+ [cytosol] + Ribitol [cytosol] | several | - | - | -
Ribitol dehydrogenase | NAD+ + Ribitol <-> H+ + NADH + D-Ribulose | cytosol | 1.1.1.56 | WP_079002902.1 | -
RBK Dr | ATP + D-Ribulose -> ADP + H+ + D-Ribulose 5-phosphate | cytosol | 2.7.1.16, 2.7.1.47 | WP_079003208.1 | -

Genes: WP_079003208.1, WP_079002902.1